AGORA2 Streptococcus timonensis CSUR P2915: Ubiquinone and other terpenoid-quinone biosynthesis
Organism: Streptococcus timonensis CSUR P2915
16 reactions.

1. S-adenosylmethione:2-demthylmenaquinone methyltransferase (menaquinone 8) (AMMQT8)
   2-Demethylmenaquinone 8 + S-Adenosyl-L-methionine => S-Adenosyl-L-homocysteine + proton + Menaquinone 8  (cytosol)

2. Chorismate pyruvate lyase (CHRPL), EC 4.1.3.40
   chorismate => 4-hydroxybenzoate + Pyruvate  (cytosol)

3. Hydroxybenzoate octaprenyltransferase (HBZOPT), EC 2.5.1.39
   4-hydroxybenzoate + all-trans-Octaprenyl diphosphate => 3-Octaprenyl-4-hydroxybenzoate + Diphosphate  (cytosol)

4. Octaprenyl-hydroxybenzoate decarboxylase (OPHBDC), EC 4.1.1.-
   3-Octaprenyl-4-hydroxybenzoate + proton => 2-Octaprenylphenol + Carbon dioxide  (cytosol)

5. 2-Octaprenylphenol hydroxylase (anaerobic) (OPHHX3)
   2-Octaprenylphenol + 2 ATP + 3 Water + Nicotinamide adenine dinucleotide => 2-Octaprenyl-6-hydroxyphenol + 2 ADP + 3 proton + Nicotinamide adenine dinucleotide - reduced + 2 hydrogenphosphate  (cytosol)

6. 2-octaprenyl-6-hydroxyphenol methylase (OHPHM), EC 2.1.1.222, 2.1.1.64
   2-Octaprenyl-6-hydroxyphenol + S-Adenosyl-L-methionine => 2-Octaprenyl-6-methoxyphenol + S-Adenosyl-L-homocysteine + proton  (cytosol)

7. 2-octaprenyl-6-methoxyphenol hydroxylase (anaerobic) (OMPHHX3), EC 1.14.13.-
   2-Octaprenyl-6-methoxyphenol + 2 ATP + 3 Water + Nicotinamide adenine dinucleotide => 2-Octaprenyl-6-methoxy-1,4-benzoquinol + 2 ADP + 3 proton + Nicotinamide adenine dinucleotide - reduced + 2 hydrogenphosphate  (cytosol)

8. 2-Octaprenyl-6-methoxy-benzoquinol methylase (OMBZLM), EC 2.1.1.201
   2-Octaprenyl-6-methoxy-1,4-benzoquinol + S-Adenosyl-L-methionine => 2-Octaprenyl-3-methyl-6-methoxy- 1,4-benzoquinol + S-Adenosyl-L-homocysteine + proton  (cytosol)

9. 2-Octaprenyl-3-methyl-6-methoxy-1,4-benzoquinol hydroxylase (anaerobic) (OMMBLHX3), EC 1.14.13.-
   2-Octaprenyl-3-methyl-6-methoxy- 1,4-benzoquinol + 2 ATP + 3 Water + Nicotinamide adenine dinucleotide => 2-Octaprenyl-3-methyl-5-hydroxy-6-methoxy-1,4-benzoquinol + 2 ADP + 3 proton + Nicotinamide adenine dinucleotide - reduced + 2 hydrogenphosphate  (cytosol)

10. 3-Dimethylubiquinonol 3-methyltransferase (DMQMT), EC 2.1.1.64
   2-Octaprenyl-3-methyl-5-hydroxy-6-methoxy-1,4-benzoquinol + S-Adenosyl-L-methionine => S-Adenosyl-L-homocysteine + proton + Ubiquinol-8  (cytosol)

11. 2 succinyl 6 hydroxy 2 4 cyclohexadiene 1 carboxylate synthase (2S6HCC), EC 4.2.99.20, 2.2.1.9
   2-Oxoglutarate + proton + Isochorismate <=> 2-Succinyl-6-hydroxy-2,4-cyclohexadiene-1-carboxylate + Carbon dioxide + Pyruvate  (cytosol)

12. O-succinylbenzoate-CoA synthase (SUCBZS), EC 4.2.1.-
   2-Succinyl-6-hydroxy-2,4-cyclohexadiene-1-carboxylate => Water + o-Succinylbenzoate  (cytosol)

13. o-succinylbenzoate-CoA ligase (SUCBZL), EC 6.2.1.26
   ATP + Coenzyme A + o-Succinylbenzoate => AMP + Diphosphate + O-Succinylbenzoyl-CoA  (cytosol)

14. naphthoate synthase (NPHS), EC 4.1.3.36
   O-Succinylbenzoyl-CoA => Coenzyme A + 1,4-Dihydroxy-2-naphthoate  (cytosol)

15. 1,4-dihydroxy-2-naphthoate octaprenyltransferase (DHNAOT4), EC 2.5.1.74
   1,4-Dihydroxy-2-naphthoate + proton + all-trans-Octaprenyl diphosphate => 2-Demethylmenaquinol 8 + Carbon dioxide + Diphosphate  (cytosol)

16. isochorismate synthase (ICHORS), EC 5.4.99.6
   chorismate <=> Isochorismate  (cytosol)